Type II secretion/Type IV pili in Clostridium ultunense Esp

Genome GCF_900120235.1 (Tissierellia); 10 of 27 orthologous groups present.

- GspE, Type II secretion system/type IV pilus assembly ATPase GspE/PulE/PilB (COG2804): CUESP1_RS08510 (WP_005586054.1, 560 aa)
- GspF, Type II secretion system/type IV pilus membrane platform protein GspF/PulF/PilC (COG1459): CUESP1_RS08500 (WP_040354037.1, 402 aa)
- GspL, Type II secretion system/type IV pilus alignment protein GspL/PulL/PilM (COG4972): CUESP1_RS08470 (WP_005586064.1, 356 aa)
- GspM, Type II secretion system/type IV pilus alignment protein GspM/PulM/PilN (COG3166): CUESP1_RS08465 (WP_005586065.1, 205 aa)
- GspO, Type II secretion system/type IV prepilin peptidase GspO/PulO/PilD (COG1989): CUESP1_RS08490 (WP_005586058.1, 254 aa)
- GspO, Type II secretion system/type IV prepilin peptidase GspO/PulO/PilD (COG2165): CUESP1_RS08440 (WP_005586071.1, 182 aa), CUESP1_RS17125 (WP_005586057.1, 147 aa)
- PilO, Type II secretion system/type IV pilus alignment protein PilO (COG3167): CUESP1_RS08460 (WP_005586066.1, 470 aa)
- PilE, Type IV pilus minor pilin/pseudopilin PilE (COG4968): CUESP1_RS08475 (WP_040354039.1, 177 aa)
- PilF, Type IV pilus assembly pilotin PilF, contains TPR repeats (COG3063): CUESP1_RS14875 (WP_025642605.1, 375 aa)
- PilT, Type IV pilus retraction ATPase PilT/PilU (COG2805): CUESP1_RS08505 (WP_005586055.1, 350 aa)
Not found in this genome: EpsS (COG6003), FimT (COG4970), GspC (COG3031), GspD (COG1450), GspN (COG6001), GspS (COG6002), ComE (COG4796), PulJ (COG4795), FimV (COG3170), PilA (COG4969), PilJ (COG6004), PilV (COG4967), PilW (COG4966), PilX (COG4726), PilY1 (COG3419), PilX2 (COG6006), PilY2 (COG6005)
